7,8-dihydroneopterin triphosphate biosynthesis in Halococcus hamelinensis 100A6

Class: Cofactor biosynthesis. Proteins placed by automatic annotation (unreviewed entries).

Other members. Genes: C447_12787 (M0LUJ6)
